Organism: Litoreibacter meonggei. Proteins placed by automatic annotation (unreviewed entries).

Sub-pathway: glutathione from L-cysteine and L-glutamate
Step 2 of 2: glutathione synthase (EC 6.3.2.3). Genes: gshB (BCF46_1582, A0A497X3Q7)
  gamma-L-glutamyl-L-cysteine + glycine + ATP = glutathione + ADP + phosphate + H(+) [RHEA:13557]

Pathway: glutathione biosynthesis (sulfur metabolism) in Litoreibacter meonggei.
